Organism: Kovacikia minuta CCNUW1, genome GCF_020091585.1 (Cyanobacteriota); 8 of 12 orthologous groups of one pathway present.

- ArgA, N-acetylglutamate synthase (COG1246; EC 2.3.1.1): K9N68_RS07375 (WP_224343797.1, 164 aa), K9N68_RS07990 (WP_224343904.1, 154 aa), K9N68_RS12870 (WP_224344732.1, 215 aa), K9N68_RS28060 (WP_224341515.1, 155 aa)
- ArgJ, Glutamate N-acetyltransferase (ornithine transacetylase) (COG1364; EC 2.3.1.1;EC 2.3.1.35): K9N68_RS16885 (WP_224345387.1, 413 aa)
- ArgC, N-acetyl-gamma-glutamylphosphate reductase (COG0002; EC 1.2.1.38): K9N68_RS09435 (WP_224344144.1, 352 aa)
- ArgD, Acetylornithine aminotransferase (COG0160; EC 2.6.1.11): K9N68_RS09525 (WP_225938663.1, 479 aa)
- ArgE, Acetylornithine deacetylase (COG0624; EC 3.5.1.16): K9N68_RS12515 (WP_224344674.1, 413 aa)
- CarA, Carbamoylphosphate synthase small subunit (COG0505; EC 6.3.5.5): K9N68_RS11145 (WP_224344431.1, 383 aa)
- ArgF, Ornithine carbamoyltransferase (COG0078; EC 2.1.3.3): K9N68_RS28350 (WP_224341559.1, 306 aa)
- ArgH, Argininosuccinate lyase (COG0165; EC 4.3.2.1): K9N68_RS08220 (WP_224345534.1, 461 aa)
Not found in this genome: ArgB (COG0548), ArgD (COG4992), CarB (COG0458), ArgG (COG0137)

Pathway or system: Arginine biosynthesis.
